Organism: Ascochyta lentis. Proteins placed by automatic annotation (unreviewed entries).

Other members. Genes: EKO04_002152 (A0A8H7J851)

Pathway: IMP biosynthesis via salvage pathway (purine metabolism) in Ascochyta lentis.
